One subsystem of EMBL GEMs Altererythrobacter atlanticus 26DY36, a genome-scale metabolic model of Altererythrobacter atlanticus 26DY36: 7 reactions and 7 genes.
The model file names no subsystems; reactions are grouped by the subsystem or pathway that their identifiers have in BiGG, VMH, KEGG or MetaCyc, so a group may be only a fragment of its pathway.

- Coenzyme A + 4 H+ + O-Succinylbenzoyl-CoA <-> Succinyl-CoA + Benzoyl-CoA in the cytosol. Benzoylsuccinyl-CoA thiolase, no gene assigned.
- 4 H+ + Succinyl-CoA + Benzoate <-> Succinate + Benzoyl-CoA in the cytosol. Succinyl:benzoate CoA transferase, no gene assigned.
- 4-Hydroxybenzoate + Succinyl-CoA <-> Succinate + 4 hydroxybenoyl CoA in the cytosol. Succinyl:4-hydroxybenzoate CoA transferase, no gene assigned.
- 6 H+ + 4 hydroxybenoyl CoA + Ferredoxin (reduced form 4:2) -> H2O + Benzoyl-CoA + Ferredoxin (oxidized form 4:2) in the cytosol. 4-hydroxybenzoylCoA reducatse, encoded by WP_046903328.1 and WP_046903329.1 and WP_053833444.1.
- Nicotinamide adenine dinucleotide + Benzyl alcohol <-> H+ + Nicotinamide adenine dinucleotide - reduced + Benzaldehyde in the cytosol. Benzyl alcohol dehydrogenase (EC 1.1.1.90), encoded by WP_046903364.1 or WP_046903365.1.
- H2O + Nicotinamide adenine dinucleotide + Benzaldehyde -> 2 H+ + Nicotinamide adenine dinucleotide - reduced + Benzoate in the cytosol. Benzaldehyde dehydrogenase (EC 1.2.1.29), encoded by WP_046904356.1.
- H2O + Nicotinamide adenine dinucleotide + 4-Hydroxybenzaldehyde -> 4-Hydroxybenzoate + 2 H+ + Nicotinamide adenine dinucleotide - reduced in the cytosol. VNDH 2 (EC 1.2.1.64), encoded by WP_046903640.1 or WP_046904356.1.

Subsystem: Aromatic Compound degradation